# Protein modification > phosphorylation > protein kinase (TLK)

Organism: Glycine max
Source: MapMan bin assignment (MapMan store resource 533)

Genes assigned to this bin (2):
- LOC100789927 (serine/threonine-protein kinase TOUSLED)
- LOC100805168 (serine/threonine-protein kinase TOUSLED)

Identifier: 18.4.20
Parent bin: Protein modification > phosphorylation
